# autosomal dominant nocturnal frontal lobe epilepsy 5

Organism: Mus musculus
Source: Rat Genome Database disease ontology annotations
Evidence codes: ISO sequence orthology

An autosomal dominant nocturnal frontal lobe epilepsy that has material basis in heterozygous mutation in the KCNT1 gene on chromosome 9q34.

Genes annotated directly (3):
- Spag1 (sperm associated antigen 1): ISO from ClinVar PMID:24055112
- Kctd13 (potassium channel tetramerisation domain containing 13): ISO from ClinVar
- Kcnt1 (potassium channel, subfamily T, member 1): ISO from OMIM; ISO from ClinVar PMID:16199547

Identifier: DOID:0060686
Synonyms: ENFL5; Epilepsy, Nocturnal Frontal Lobe, 5; Epilepsy, Nocturnal Frontal Lobe, Type 5
Parent terms: is a autosomal dominant nocturnal frontal lobe epilepsy
